AGORA2 Alistipes indistinctus YIT 12060: Purine catabolism
Organism: Alistipes indistinctus YIT 12060
9 reactions and 7 genes.

reaction | equation | compartment | EC | gene rule | PMID
5aizc decarboxylase | 5-amino-1-(5-phospho-D-ribosyl)imidazole-4-carboxylate + H+ -> 5-amino-1-(5-phospho-D-ribosyl)imidazole + CO2 | cytosol | 4.1.1.21 | (unknown gene and g.27472.CDS.2353) or g.27472.CDS.2353 | -
adenosine hydrolase | Adenosine + H2O -> Adenine + D-ribose | cytosol | 3.2.2.8 | g.27472.CDS.1462 or g.27472.CDS.1089 | -
Purine-Nucleoside Phosphorylase (Deoxyadenosine) | 2-deoxyadenosine + phosphate <-> 2-Deoxy-D-ribose 1-phosphate + Adenine | cytosol | 2.4.2.1 | g.27472.CDS.580 or g.27472.CDS.2066 | -
Purine-Nucleoside Phosphorylase (Deoxyguanosine) | Deoxyguanosine + phosphate <-> 2-Deoxy-D-ribose 1-phosphate + Guanine | cytosol | 2.4.2.1, 2.4.2.4 | g.27472.CDS.2066 or g.27472.CDS.580 | -
Purine-Nucleoside Phosphorylase (Deoxyinosine) | Deoxyinosine + phosphate <-> 2-Deoxy-D-ribose 1-phosphate + Hypoxanthine | cytosol | 2.4.2.1, 2.4.2.4 | g.27472.CDS.580 or g.27472.CDS.2066 | -
Purine-Nucleoside Phosphorylase (Inosine) | Inosine + phosphate <-> Hypoxanthine + alpha-D-Ribose 1-phosphate | cytosol | 2.4.2.1, 2.4.2.15 | g.27472.CDS.2066 or g.27472.CDS.580 | -
Purine-Nucleoside Phosphorylase (Guanosine) | Guanosine + phosphate <-> Guanine + alpha-D-Ribose 1-phosphate | cytosol | 2.4.2.1, 2.4.2.15 | g.27472.CDS.2066 or g.27472.CDS.580 | -
5-Nucleotidase (IMP) | H2O + IMP -> Inosine + phosphate | cytosol | 3.1.3.5, 3.1.3.99 | g.27472.CDS.1630 | -
xanthine phosphoribosyltransferase | 5-Phospho-alpha-D-ribose 1-diphosphate + Xanthine -> Diphosphate + Xanthosine 5-phosphate | cytosol | 2.4.2.22, 2.4.2.8 | 742725.3.1293.peg | -

Genes: g.27472.CDS.2353, g.27472.CDS.1462, g.27472.CDS.1089, g.27472.CDS.1630, g.27472.CDS.580, g.27472.CDS.2066, 742725.3.1293.peg